Gut microbiome atlas model msp_0883: genome-scale metabolic model of [Clostridium] spiroforme (metagenomic species pangenome msp_0883)
An automatically built model of a metagenomic species pangenome from the Human Gut Microbiome Atlas. It has no gene rules.

The model has 1738 reactions, 1666 metabolites and 0 genes. Metabolites by compartment: cytosol 1511, boundary 154, extracellularC 1.
The model file names no subsystems; reactions are grouped by the subsystem or pathway that their identifiers have in BiGG, VMH, KEGG or MetaCyc, so a group may be only a fragment of its pathway.

Subsystems (reactions, genes):
- Reactions with no subsystem: 517, 0
- Transport: 165, 0
- Exchange and demand reactions: 144, 0
- Purine metabolism: 72, 0
- Pyrimidine metabolism: 52, 0
- Fatty acid biosynthesis: 44, 0
- Arginine and proline metabolism: 29, 0
- Glycine, serine and threonine metabolism: 27, 0
- Porphyrin and chlorophyll metabolism: 25, 0
- Cysteine and methionine metabolism: 25, 0
- Galactose metabolism: 24, 0
- Glycolysis / Gluconeogenesis: 23, 0
- Amino sugar and nucleotide sugar metabolism: 20, 0
- Phenylalanine, tyrosine and tryptophan biosynthesis: 20, 0
- Metabolism of xenobiotics by cytochrome P450: 19, 0
- Alanine, aspartate and glutamate metabolism: 18, 0
- Aminoacyl-tRNA biosynthesis: 18, 0
- Glycerolipid metabolism: 17, 0
- Pentose phosphate pathway: 17, 0
- Starch and sucrose metabolism: 16, 0
- Nicotinate and nicotinamide metabolism: 16, 0
- Terpenoid backbone biosynthesis: 16, 0
- Lysine biosynthesis: 15, 0
- Histidine metabolism: 14, 0
- One carbon pool by folate: 14, 0
- Pyruvate metabolism: 13, 0
- Pentose and glucuronate interconversions: 13, 0
- Valine, leucine and isoleucine biosynthesis: 13, 0
- Butanoate metabolism: 13, 0
- Propanoate metabolism: 12, 0
- Pantothenate and CoA biosynthesis: 11, 0
- Citrate cycle (TCA cycle): 11, 0
- Glycerophospholipid metabolism: 11, 0
- Drug metabolism - other enzymes: 11, 0
- Glyoxylate and dicarboxylate metabolism: 10, 0
- Thiamine metabolism: 10, 0
- Fructose and mannose metabolism: 10, 0
- Sphingolipid metabolism: 9, 0
- Vitamin B6 metabolism: 8, 0
- Primary bile acid biosynthesis: 8, 0
- Lipopolysaccharide biosynthesis: 8, 0
- Peptidoglycan biosynthesis: 8, 0
- Riboflavin metabolism: 7, 0
- Phenylalanine metabolism: 7, 0
- Streptomycin biosynthesis: 7, 0
- Ubiquinone and other terpenoid-quinone biosynthesis: 7, 0
- Valine, leucine and isoleucine degradation: 7, 0
- Glutathione metabolism: 6, 0
- Lysine degradation: 6, 0
- Folate biosynthesis: 6, 0
- Chloroalkane and chloroalkene degradation: 6, 0
- Nitrogen metabolism: 5, 0
- Phosphonate and phosphinate metabolism: 5, 0
- Selenocompound metabolism: 5, 0
- Steroid hormone biosynthesis: 5, 0
- Biotin metabolism: 4, 0
- D-Glutamine and D-glutamate metabolism: 3, 0
- D-Alanine metabolism: 3, 0
- Tryptophan metabolism: 3, 0
- Methane metabolism: 3, 0
- beta-Alanine metabolism: 3, 0
- Inositol phosphate metabolism: 3, 0
- Benzoate degradation: 3, 0
- Tyrosine metabolism: 3, 0
- Ascorbate and aldarate metabolism: 3, 0
- D-Arginine and D-ornithine metabolism: 3, 0
- Polyketide sugar unit biosynthesis: 3, 0
- Lipoic acid metabolism: 3, 0
- Taurine and hypotaurine metabolism: 2, 0
- Fatty Acid Degradation: 2, 0
- Sulfur metabolism: 2, 0
- Carbon fixation in photosynthetic organisms: 2, 0
- L-idonate degradation: 2, 0
- Cyanoamino acid metabolism: 2, 0
- Penicillin and cephalosporin biosynthesis: 2, 0
- Phenylpropanoid biosynthesis: 2, 0
- Aminobenzoate degradation: 2, 0
- Butirosin and neomycin biosynthesis: 2, 0
- Limonene and pinene degradation: 2, 0
- Naphthalene degradation: 2, 0
- (aminomethyl)phosphonate degradation: 1, 0
- pyruvate fermentation to acetate and lactate I: 1, 0
- superoxide radicals degradation: 1, 0
- S-methyl-5-thio-alpha-D-ribose 1-phosphate degradation II: 1, 0
- sorbitol biosynthesis II: 1, 0
- Carbon fixation pathways in prokaryotes: 1, 0
- beta-alanine biosynthesis II: 1, 0
- glycerol degradation V: 1, 0
- choline-O-sulfate degradation: 1, 0
- Fatty acid elongation: 1, 0
- Synthesis and degradation of ketone bodies: 1, 0
- succinoglycan biosynthesis: 1, 0
- sedoheptulose bisphosphate bypass: 1, 0
- L-lysine biosynthesis I: 1, 0
- C5-Branched dibasic acid metabolism: 1, 0
- methylglyoxal degradation VI: 1, 0
- L-asparagine degradation III (mammalian): 1, 0
- superpathway of seleno-compound metabolism: 1, 0
- lactose degradation II: 1, 0
- Caprolactam degradation: 1, 0
- Styrene degradation: 1, 0
- poly(ribitol phosphate) wall teichoic acid biosynthesis I (B. subtilis): 1, 0
- acetyl-CoA fermentation to butanoate II: 1, 0
- Biosynthesis of ansamycins: 1, 0
- Biosynthesis of vancomycin group antibiotics: 1, 0
- colanic acid building blocks biosynthesis: 1, 0
- glycine betaine biosynthesis IV (from glycine): 1, 0
- oxalate degradation II: 1, 0
- superpathway of L-arginine and L-ornithine degradation: 1, 0
- long-chain fatty acid activation: 1, 0
- N-Glycan biosynthesis: 1, 0
- S-adenosyl-L-methionine cycle I: 1, 0
- Ether lipid metabolism: 1, 0
- Glycosphingolipid biosynthesis - ganglio series: 1, 0
- UREA CYCLE: 1, 0
- vancomycin resistance I: 1, 0
- Biosynthesis of unsaturated fatty acids: 1, 0
- enterobacterial common antigen biosynthesis: 1, 0
- superpathway of cytosolic glycolysis (plants), pyruvate dehydrogenase and TCA cycle: 1, 0
- superpathway of fatty acid biosynthesis II (plant): 1, 0
- palmitate biosynthesis I (animals and fungi): 1, 0
- superpathway of branched chain amino acid biosynthesis: 1, 0
- spermine and spermidine degradation I: 1, 0
- superpathway of phospholipid biosynthesis I (bacteria): 1, 0
- Drug metabolism - cytochrome P450: 1, 0
- Fluorobenzoate degradation: 1, 0
- ketogluconate metabolism: 1, 0
- ATP biosynthesis: 1, 0
- L-leucine degradation I: 1, 0

Biomass reaction Biomass_Bacteria: 54.613 H2O + 59.98 ATP + 0.001787 NAD + 4.5e-05 NADH + 0.000335 NADPH + 0.000112 NADP + 0.000168 CoA + 0.01128 NH3 + 0.000223 FAD + 0.000223 Pyridoxal phosphate + 0.000223 S-Adenosyl-L-methionine + 0.000279 Acetyl-CoA + 0.2557 L-Glutamate + 0.000223 Heme + 0.003008 Mn2+ + 0.5953 Glycine + 0.003008 Zn2+ + 0.4991 L-Alanine + 0.2091 GTP + 0.3334 L-Lysine + 0.2342 L-Aspartate + 0.000223 GSH + 0.00376 Sulfate + 0.2874 L-Arginine + 0.1298 CTP + 0.2557 L-Glutamine + 0.2097 L-Serine + 0.000223 TPP + 0.003008 Cu2+ + 0.1493 L-Methionine + 0.1401 UTP + 0.004512 Ca2+ + 0.05523 L-Tryptophan + 0.18 L-Phenylalanine + 0.134 L-Tyrosine + 3.1e-05 Malonyl-CoA + 9.8e-05 Succinyl-CoA + 0.08899 L-Cysteine + 0.000223 Tetrahydrofolate + 0.004512 Cl- + 0.4378 L-Leucine + 0.02481 dATP + 0.03327 Putrescine + 0.0921 L-Histidine + 0.000223 5-10-Methylenetetrahydrofolate + 0.2148 L-Proline + 0.2342 L-Asparagine + 0.003008 Co2+ + 0.4119 L-Valine + 0.2465 L-Threonine + 0.000223 10-Formyltetrahydrofolate + 0.000223 Chorismate + 0.000223 Riboflavin + 0.02561 dGTP + 0.007519 Mg + 0.006744 Spermidine + 0.2823 L-Isoleucine + 0.000223 5-Methyltetrahydrofolate + 0.02561 dCTP + 0.02481 TTP + 0.000223 Siroheme + 5.5e-05 Bactoprenyl diphosphate + 0.006767 Fe2+ + 0.006767 fe3 + 0.001345 two linked disacharide tripeptide murein units (uncrosslinked, middle of chain) + 0.000605 two disacharide linked murein units, tripeptide crosslinked tetrapeptide (A2pm->D-ala) (middle of chain) + 0.005381 two linked disacharide tetrapeptide murein units (uncrosslinked, middle of chain) + 0.005448 two disacharide linked murein units, tetrapeptide corsslinked tetrapeptide (A2pm->D-ala) (middle of chain) + 0.000673 three disacharide linked murein units (tetrapeptide crosslinked tetrapeptide (A2pm->D-ala) & tetrapeptide corsslinked tetrapeptide (A2pm->D-ala)) (middle of chain) => 59.81 ADP + 58.8062 Phosphate + 0.7498 PPi + 59.81 H+ + Biomass